glycine betaine biosynthesis III (plants)

Organism: Zea mays
Source: MaizeCyc Gramene table (computationally predicted pathway/genome database)

Identifier: PWY1F-353
Synonyms: glycine betaine biosynthesis
Pathway class: Betaine Biosynthesis
Linked pathways: choline -> choline biosynthesis I
Evidence in the reference record: computational

Summary (from the reference record of this pathway):
General background Glycine betaine (N,N,N-trimethylglycine) is a very efficient osmolyte found in a wide range of bacteria and plants, where it is accumulated at high cytoplasmic concentrations in response to osmotic stress, to act as an osmoprotectant. In addition to its osmoprotectant activity, glycine betaine is also a potent protectant against mutagenic compounds [PMID 12730887, 15802867] and radiation-induced damage [PMID 12841603]. Glycine betaine can either be taken up directly from the environment, or synthesized. A common biosynthesis pathway for glycine betaine is from choline, utilizing a two-step pathway with betaine aldehyde as intermediate. This pathway is conserved in bacteria and plants, but shows divergence in the enzymes involved. Gram-negative bacteria, Gram-positive bacteria and higher plants all use a betaine aldehyde dehydrogenase (EC 1.2.1.8) to catalyze the conversion of betaine aldehyde to glycine betaine. The choline-to-betaine aldehyde reaction, however, is divergent: Gram-negative bacteria such as E. coli, Pseudomonas aeruginosa, and Synorhizobium meliloti utilize a choline dehydrogenase (EC 1.1.99.1) (see glycine betaine biosynthesis I (Gram-negative bacteria)), Gram-positive bacteria, such as Bacillus subtilis, use an alcohol dehydrogenase (EC 1.1.1.1) (see glycine betaine biosynthesis II (Gram-positive bacteria)), while high plants use a choline monooxygenase (EC 1.14.15.7) (this pathway). Certain Gram-positive bacteria, such as Arthrobacter pascens and Arthrobacter globiformis, as well as the fungus Cylindrocarpon didymun, use yet another enzyme to catalyze this conversion: they use a soluble choline oxidase that catalyzes both steps (see choline degradation II). There exists at least one more variation for the synthesis of glycine betaine, which is found in several halotolerant bacteria. The pathway was found in Halorhodospira halochloris (previously known as Ectothiorhodospira halochloris) and several other organisms, which synthesize glycine betaine from glycine through a series of methylation reactions [PMID 10896953] (see glycine betaine biosynthesis IV (from glycine)). However, since methylation reactions are among the most energy-consuming processes in nature (the regeneration of one active methyl group of S-adenosylmethionine costs the cell 12 ATP equivalents), it is not surprising that this pathway is less common. About this pathway Glycine betain biosynthesis in plants differs from that in bacteria and animal. Plants convert choline to betaine aldehyde by the activity of choline monooxygenase, a Rieske type iron-sulfur-containing enzyme, whereas bacteria and animals catalyze this reaction utilizing either choline dehydrogenase or choline oxidase. The two enzymes of this pathway have been characterized in plants including spinach and sugar beet. Arabidopsis is generally considered a non-glycine betaine accumulating plant [PMID 12192001], yet data suggests the endogenous glycine betaine level can be induced by cold acclimation and water stress [PMID 11378169].

Reactions in order:
1. choline + dioxygen + 2 reduced ferredoxin [iron-sulfur] cluster + 2 H+ => betaine aldehyde hydrate + H2O + 2 oxidized ferredoxin [iron-sulfur] cluster (EC 1.14.15.7; RXN1F-357)
   enzyme: Choline monooxygenase, encoded by GBWI-62026
2. betaine aldehyde hydrate <=> betaine aldehyde + H2O (RXN-6268; spontaneous)
3. betaine aldehyde + NAD+ + H2O => 2 H+ + glycine betaine + NADH (EC 1.2.1.8; BADH-RXN)
   enzyme: Glutamate-5-semialdehyde dehydrogenase, encoded by GBWI-70202, GBWI-70203, GBWI-50198, GBWI-86018

Genes (5): GBWI-62026, GBWI-70202, GBWI-70203, GBWI-50198, GBWI-86018
